Protein biosynthesis > ribosome biogenesis > small ribosomal subunit (SSU) > SSU processome > pre-40S ribosomal subunit nuclear assembly > assembly factor (UTP11)
Setaria italica, MapMan bin assignment (PLAZA 5.0)

Identifier: 17.1.3.2.1.12
Parent bin: Protein biosynthesis > ribosome biogenesis > small ribosomal subunit (SSU) > SSU processome > pre-40S ribosomal subunit nuclear assembly

Genes assigned to this bin (1):
- Seita.5G354400
